S-adenosylmethioninamine biosynthesis in Drosophila sechellia

Class: Amine and polyamine biosynthesis. Proteins placed by automatic annotation (unreviewed entries).

Sub-pathway: S-adenosylmethioninamine from S-adenosyl-L-methionine
Step 1 of 1: adenosylmethionine decarboxylase (EC 4.1.1.50). Genes: Dsec\GM18181 (Dsec_GM18181, B4HWL2)
  S-adenosyl-L-methionine + H(+) = S-adenosyl 3-(methylsulfanyl)propylamine + CO2 [RHEA:15981]
